MapMan bin: Cell wall organisation > cutin and suberin > cuticular lipid formation > alkane-forming pathway > CER1-CER3 alkane-forming complex > electron supply module > electron shuttle hemoprotein (Cyt-b5)
Species: Davidia involucrata
Database: MapMan bin assignment (PLAZA 5.0)
Identifier: 21.9.1.7.1.3.2
Parent bin: Cell wall organisation > cutin and suberin > cuticular lipid formation > alkane-forming pathway > CER1-CER3 alkane-forming complex > electron supply module

Genes assigned to this bin (11):
Dinv02489 Dinv04647 Dinv12693 Dinv19202 Dinv20150 Dinv29235 Dinv29586 Dinv34050 Dinv34241 Dinv35367 Dinv44982
